Protein biosynthesis > translation initiation > Pre-Initiation Complex (PIC) module > eIF3 mRNA-to-PIC binding complex > component eIF3i
Oryza sativa ssp. indica, MapMan bin assignment (PLAZA 5.0)

Identifier: 17.4.1.3.9
Parent bin: Protein biosynthesis > translation initiation > Pre-Initiation Complex (PIC) module > eIF3 mRNA-to-PIC binding complex

Genes assigned to this bin (2):
- OsR498G0510166100.01
- OsR498G0815730600.01
